Propanoate metabolism in unclassified Barnesiellaceae (metagenomic species pangenome msp_0870)
Subsystem of Gut microbiome atlas model msp_0870, a genome-scale metabolic model of unclassified Barnesiellaceae (metagenomic species pangenome msp_0870). It holds 5 reactions.
The model file names no subsystems; reactions are grouped by the subsystem or pathway that their identifiers have in BiGG, VMH, KEGG or MetaCyc, so a group may be only a fragment of its pathway.

reaction | equation | compartment | EC | gene rule | PMID
rxn00748: Glycerone-phosphate phospho-lyase | Glycerone-phosphate → Phosphate + H+ + 2-Oxopropanal | cytosol | 4.2.3.3 | - | -
rxn04794: Acetyl-CoA:formate C-acetyltransferase | CoA + 2-Oxobutyrate → Formate + Propionyl-CoA | cytosol | 2.3.1.54 | - | -
rxn00670: acetyl-CoA:phosphate acetyltransferase | Phosphate + H+ + Propionyl-CoA ⇌ CoA + Propionyl phosphate | cytosol | 2.3.1.8 | - | -
rxn00985: ATP:acetate phosphotransferase | ADP + Propionyl phosphate → ATP + H+ + Propionate | cytosol | 2.7.2.1, 2.7.2.15 | - | -
rxn06691: Propanoyl-CoA:(acceptor) 2,3-oxidoreductase | Propionyl-CoA + Electron-transferring flavoprotein ⇌ Acrylyl-CoA + Reduced electron-transferring flavoprotein | cytosol | 1.3.99.3 | - | -